# RNA polymerase - Acidaminococcus fermentans
KEGG pathway afn03020
Organism: Acidaminococcus fermentans (Prokaryotes > Bacteria > other Bacillota > Acidaminococcus)
Derived from the reference map by orthology, which does not show that the pathway is active here.
Class: Genetic Information Processing > Transcription

Genes
Acfer_0343: DNA-directed RNA polymerase, beta subunit [K03043; EC 2.7.7.6]
Acfer_0344: DNA-directed RNA polymerase, beta' subunit [K03046; EC 2.7.7.6]
Acfer_1902: DNA-directed RNA polymerase, alpha subunit [K03040; EC 2.7.7.6]
Acfer_1419: DNA-directed RNA polymerase, omega subunit [K03060; EC 2.7.7.6]
